A KEGG organism pathway
Organism: Parvibaculum lavamentivorans (Prokaryotes > Bacteria > Alphaproteobacteria > Parvibaculum)
Projected from a reference pathway through KEGG orthologs, so not all of it need apply to this organism.

## Reactions
* sn-Glycerol 3-phosphate <=> Glycerone phosphate. sn-Glycerol 3-phosphate + NAD+ <=> Glycerone phosphate + NADH + H+ (R00842, EC 1.1.1.94). Catalysed by glycerol-3-phosphate dehydrogenase (NAD(P)+): Plav_1343.
* sn-Glycerol 3-phosphate <=> Glycerone phosphate. sn-Glycerol 3-phosphate + NADP+ <=> Glycerone phosphate + NADPH + H+ (R00844, EC 1.1.1.94). Catalysed by glycerol-3-phosphate dehydrogenase (NAD(P)+): Plav_1343.
* sn-Glycerol 3-phosphate <=> Glycerone phosphate. sn-Glycerol 3-phosphate + FAD <=> Glycerone phosphate + FADH2 (R00848, EC 1.1.5.3). Catalysed by glycerol-3-phosphate dehydrogenase: Plav_1671; glycerol-3-phosphate dehydrogenase subunit C: Plav_3639.

## Compounds on the reference map, across all species
Acyl-CoA; L-Serine; Acetaldehyde; sn-Glycerol 3-phosphate; Glycerone phosphate; Choline; Phosphatidylcholine; Ethanolamine; CDP-diacylglycerol; CDP-choline; Phosphatidylglycerol; Ethanolamine phosphate; Phosphatidylethanolamine; Phosphatidate; CDP-glycerol; CDP-ethanolamine; Choline phosphate; sn-Glycerol 1-phosphate; 1,2-Diacyl-sn-glycerol; sn-Glycero-3-phosphocholine; 1-Acyl-sn-glycerol 3-phosphate; 1-Phosphatidyl-D-myo-inositol; N-Methylethanolamine phosphate; sn-Glycero-3-phosphoethanolamine; Phosphatidyl-N-methylethanolamine; Acetylcholine; Phosphatidylserine; Acylglycerone phosphate; 1-Acylglycerophosphoinositol; L-Serine-phosphoethanolamine; Phosphatidylglycerophosphate; 2-Acyl-sn-glycerol 3-phosphate; 1-Acyl-sn-glycero-3-phosphocholine; 2-Acyl-sn-glycero-3-phosphocholine; Phosphatidyl-N-dimethylethanolamine; 1-Acyl-sn-glycero-3-phosphoethanolamine; 3-(O-Geranylgeranyl)-sn-glycerol 1-phosphate; 2,3-Bis-(O-geranylgeranyl)-sn-glycerol 1-phosphate; 2-Acyl-sn-glycero-3-phosphoethanolamine; 2-Acyl-sn-glycero-3-phosphoserine; Aminoacyl-phosphatidylglycerol; Cardiolipin; Triethanolamine; Diethanolamine; Phosphodimethylethanolamine; CDP-2,3-bis-(O-geranylgeranyl)-sn-glycerol; 1-Acyl-sn-glycero-3-phosphoserine; 1-Acyl-sn-glycero-3-phosphoglycerol; Monolysocardiolipin; Diacylglycerylhomoserine; Diacylglyceryl-N,N,N-trimethylhomoserine; 2,3-Bis-(O-geranylgeranyl)-sn-glycero-1-phospho-L-serine; 2,3-Bis-(O-phytanyl)-sn-glycerol 1-phosphate; Heptaprenylglyceryl phosphate; Heptaprenylglycerol; Diacetylheptaprenylglycerol

This pathway is Glycerophospholipid metabolism - Parvibaculum lavamentivorans.
KEGG pathway pla00564
Class: Metabolism > Lipid metabolism

## Modules complete in this genome
* Phosphatidylcholine (PC) biosynthesis, PE => PC (M00091)
* Phosphatidylethanolamine (PE) biosynthesis, PA => PS => PE (M00093)

## Related pathways
* Glycolysis / Gluconeogenesis; Glycine, serine and threonine metabolism; Glycerolipid metabolism; Inositol phosphate metabolism; Ether lipid metabolism; Pyruvate metabolism
